A KEGG organism pathway
Organism: Vibrio antiquarius (Prokaryotes > Bacteria > other Gammaproteobacteria > Vibrio)
Genes are placed on KEGG's reference pathway by orthology. The organism may not use every step.

## Reaction sequence 1
Step 1: Acetyl-CoA + Oxaloacetate <=> Citrate. Citrate + CoA <=> Acetyl-CoA + H2O + Oxaloacetate (R00351, EC 2.3.3.1). Catalysed by citrate synthase: VEA_004117.
Step 2: Citrate <=> Isocitrate. Citrate <=> cis-Aconitate + H2O (R01325, EC 4.2.1.3). Catalysed by aconitate hydratase 2 / 2-methylisocitrate dehydratase: VEA_002570. Then: Isocitrate <=> cis-Aconitate + H2O (R01900, EC 4.2.1.3). Catalysed by aconitate hydratase 2 / 2-methylisocitrate dehydratase: VEA_002570. Alternatively: Citrate <=> Isocitrate (R01324, EC 4.2.1.3). Catalysed by aconitate hydratase 2 / 2-methylisocitrate dehydratase: VEA_002570.
Step 3: Isocitrate => 2-Oxoglutarate. Isocitrate + NADP+ <=> Oxalosuccinate + NADPH + H+ (R01899, EC 1.1.1.42). Catalysed by isocitrate dehydrogenase: VEA_003959. Then: Oxalosuccinate <=> 2-Oxoglutarate + CO2 (R00268, EC 1.1.1.42). Catalysed by isocitrate dehydrogenase: VEA_003959. Alternatively: Isocitrate + NADP+ <=> 2-Oxoglutarate + CO2 + NADPH + H+ (R00267, EC 1.1.1.42). Catalysed by isocitrate dehydrogenase: VEA_003959.
Step 4: 2-Oxoglutarate + Enzyme N6-(lipoyl)lysine => [Dihydrolipoyllysine-residue succinyltransferase] S-succinyldihydrolipoyllysine. 2-Oxoglutarate + Thiamin diphosphate <=> 3-Carboxy-1-hydroxypropyl-ThPP + CO2 (R00621, EC 1.2.4.2). Catalysed by 2-oxoglutarate dehydrogenase E1 component: VEA_004112. Then: 3-Carboxy-1-hydroxypropyl-ThPP + Enzyme N6-(lipoyl)lysine <=> [Dihydrolipoyllysine-residue succinyltransferase] S-succinyldihydrolipoyllysine + Thiamin diphosphate (R03316, EC 1.2.4.2). Catalysed by 2-oxoglutarate dehydrogenase E1 component: VEA_004112. Alternatively: 2-Oxoglutarate + Enzyme N6-(lipoyl)lysine <=> [Dihydrolipoyllysine-residue succinyltransferase] S-succinyldihydrolipoyllysine + CO2 (R01700, EC 1.2.4.2). Catalysed by 2-oxoglutarate dehydrogenase E1 component: VEA_004112.
Step 5: [Dihydrolipoyllysine-residue succinyltransferase] S-succinyldihydrolipoyllysine <=> Succinyl-CoA + Enzyme N6-(dihydrolipoyl)lysine. Succinyl-CoA + Enzyme N6-(dihydrolipoyl)lysine <=> CoA + [Dihydrolipoyllysine-residue succinyltransferase] S-succinyldihydrolipoyllysine (R02570, EC 2.3.1.61). Catalysed by 2-oxoglutarate dehydrogenase E2 component (dihydrolipoamide succinyltransferase): VEA_004111.
Step 6: Enzyme N6-(dihydrolipoyl)lysine <=> Enzyme N6-(lipoyl)lysine. Enzyme N6-(dihydrolipoyl)lysine + NAD+ <=> Enzyme N6-(lipoyl)lysine + NADH + H+ (R07618, EC 1.8.1.4). Catalysed by dihydrolipoyl dehydrogenase: VEA_002318, VEA_002552.
  Alternative to steps 4-5: 2-Oxoglutarate <=> Succinyl-CoA. 2 Reduced ferredoxin + Succinyl-CoA + CO2 + 2 H+ <=> 2 Oxidized ferredoxin + 2-Oxoglutarate + CoA (R01197, EC 1.2.7.11, 1.2.7.3). Catalysed by 2-oxoglutarate/2-oxoacid ferredoxin oxidoreductase subunit alpha: VEA_000459; 2-oxoglutarate/2-oxoacid ferredoxin oxidoreductase subunit beta: VEA_000460.
Step 7: Succinyl-CoA <=> Succinate. ATP + Succinate + CoA <=> ADP + Orthophosphate + Succinyl-CoA (R00405, EC 6.2.1.5). Catalysed by succinyl-CoA synthetase alpha subunit: VEA_004109; succinyl-CoA synthetase beta subunit: VEA_004110.
Step 8: Succinate <=> Fumarate. Quinone + Succinate <=> Hydroquinone + Fumarate (R02164, EC 1.3.5.1). Catalysed by succinate dehydrogenase flavoprotein subunit: VEA_004114; succinate dehydrogenase iron-sulfur subunit: VEA_004113; succinate dehydrogenase cytochrome b subunit: VEA_004116; succinate dehydrogenase membrane anchor subunit: VEA_004115; succinate dehydrogenase flavoprotein subunit: VEA_002237; succinate dehydrogenase iron-sulfur subunit: VEA_002236; succinate dehydrogenase subunit C: VEA_002235; succinate dehydrogenase subunit D: VEA_002234.
Step 9: Fumarate <=> (S)-Malate. (S)-Malate <=> Fumarate + H2O (R01082, EC 4.2.1.2). Catalysed by fumarate hydratase, class I: VEA_003161; fumarate hydratase, class II: VEA_002204; fumarate hydratase E: VEA_001415.
Step 10: (S)-Malate <=> Oxaloacetate. (S)-Malate + NAD+ <=> Oxaloacetate + NADH + H+ (R00342, EC 1.1.1.37). Catalysed by malate dehydrogenase: VEA_001676.

## Reaction sequence 2
Step 1: Pyruvate + Thiamin diphosphate => 2-(alpha-Hydroxyethyl)thiamine diphosphate. Pyruvate + Thiamin diphosphate <=> 2-(alpha-Hydroxyethyl)thiamine diphosphate + CO2 (R00014, EC 1.2.4.1). Catalysed by pyruvate dehydrogenase E1 component: VEA_002550.
Step 2: 2-(alpha-Hydroxyethyl)thiamine diphosphate + Enzyme N6-(lipoyl)lysine <=> [Dihydrolipoyllysine-residue acetyltransferase] S-acetyldihydrolipoyllysine + Thiamin diphosphate (R03270, EC 1.2.4.1). Catalysed by pyruvate dehydrogenase E1 component: VEA_002550.
Step 3: [Dihydrolipoyllysine-residue acetyltransferase] S-acetyldihydrolipoyllysine <=> Acetyl-CoA + Enzyme N6-(dihydrolipoyl)lysine. Acetyl-CoA + Enzyme N6-(dihydrolipoyl)lysine <=> CoA + [Dihydrolipoyllysine-residue acetyltransferase] S-acetyldihydrolipoyllysine (R02569, EC 2.3.1.12). Catalysed by pyruvate dehydrogenase E2 component (dihydrolipoyllysine-residue acetyltransferase): VEA_002551.
  Alternative to steps 1-3: Pyruvate => Acetyl-CoA. Pyruvate + CoA + NAD+ <=> Acetyl-CoA + CO2 + NADH + H+ (R00209, EC 1.2.1.104). Catalysed by pyruvate dehydrogenase E1 component: VEA_002550; dihydrolipoyl dehydrogenase: VEA_002318, VEA_002552; pyruvate dehydrogenase E2 component (dihydrolipoyllysine-residue acetyltransferase): VEA_002551. Alternatively: 2 Reduced ferredoxin + Acetyl-CoA + CO2 + 2 H+ <=> 2 Oxidized ferredoxin + Pyruvate + CoA (R01196, EC 1.2.7.11). Catalysed by 2-oxoglutarate/2-oxoacid ferredoxin oxidoreductase subunit alpha: VEA_000459; 2-oxoglutarate/2-oxoacid ferredoxin oxidoreductase subunit beta: VEA_000460.
Step 4: Enzyme N6-(dihydrolipoyl)lysine <=> Enzyme N6-(lipoyl)lysine. Reaction R07618 (VEA_002318, VEA_002552), as in step 6 of reaction sequence 1.

## Further reactions
  Oxaloacetate => Phosphoenolpyruvate. ATP + Oxaloacetate <=> ADP + Phosphoenolpyruvate + CO2 (R00341, EC 4.1.1.49). Catalysed by phosphoenolpyruvate carboxykinase (ATP): VEA_001896.

Name of this pathway: Citrate cycle (TCA cycle) - Vibrio antiquarius
KEGG pathway vex00020
Class: Metabolism > Carbohydrate metabolism

## Modules complete in this genome
  Citrate cycle, first carbon oxidation, oxaloacetate => 2-oxoglutarate (M00010)
  Citrate cycle, second carbon oxidation, 2-oxoglutarate => oxaloacetate (M00011)
  Gluconeogenesis, oxaloacetate => fructose-6P (M00003)
  Citrate cycle (TCA cycle, Krebs cycle) (M00009)
  Pyruvate oxidation, pyruvate => acetyl-CoA (M00307)
  Methylcitrate cycle (M00982)
